Pathway: Atrazine degradation - Neobacillus niacini
KEGG pathway nna00791
Organism: Neobacillus niacini (Prokaryotes > Bacteria > Bacilli > Neobacillus)
Derived from the reference map by orthology, which does not show that the pathway is active here.
Only part of this genome's gene assignments is listed here.
Class: Metabolism > Xenobiotics biodegradation and metabolism

[Reactions]
  Urea => CO2. Urea + H2O <=> CO2 + 2 Ammonia (R00131, EC 3.5.1.5). Catalysed by urease subunit alpha: ureC (ACN6MT_15765).
  Urea => HCO3-. Urea + 2 H2O <=> HCO3- + 2 Ammonia (R13420, EC 3.5.1.5). Catalysed by urease subunit alpha: ureC.
